Organism: Ipomoea triloba

Inferred computationally, by protein orthology, from the curated rice pathway; names of forms and residue numbers follow that pathway's proteins.

Steps, following the curated links (steps without a link are placed after those that make their inputs):

1. Formation of L-Gln from L-Glu in plastid
Inputs: ATP + L-Glu + NH3
Outputs: ADP + L-Gln + Pi
Takes place in: plastid stroma
Catalyst: Homologues of glutamate-ammonia ligase, glutamine synthetase activity (EC 6.3.1.2)
Where:
  L-Glu = L-glutamate(1-)
  L-Gln = L-glutamine zwitterion
  Homologues of glutamate-ammonia ligase = any of LOC116024837, itb06g06040, itb08g09480, LOC116016836
Next: step 2, step 3

2. Conversion of L-Gln to L-Glu catalyzed by NADH-GOGAT
Inputs: NADH + H+ + 2OG + L-Gln
Outputs: NAD+ + L-Glu
Takes place in: plastid stroma
Catalyst: LOC116012569 [chloroplast stroma], glutamate synthase (NADH) activity (EC 1.4.1.14)
Where:
  2OG = 2-oxoglutarate(2-)

3. Conversion of L-Gln to L-Glu catalyzed by Fd-GOGAT
Inputs: 2OG + a reduced ferredoxin + L-Gln
Outputs: an oxidized ferredoxin + L-Glu
Takes place in: plastid stroma
Catalyst: LOC116024931 [chloroplast stroma], glutamate synthase (ferredoxin) activity (EC 1.4.7.1)

4. Formation of L-Gln from L-Glu in cytosol
Inputs: NH3 + ATP + L-Glu
Outputs: ADP + L-Gln + Pi
Takes place in: cytosol
Catalyst: glutamate-ammonia ligase, glutamine synthetase activity (EC 6.3.1.2)
Where:
  glutamate-ammonia ligase = any of LOC115996826, Homologues of glutamate-ammonia ligase
Leads on, in another pathway, to: L-glutamine+2-oxaloglutarate+ 2 reduced ferredoxins->2 L-glutamate+2 oxidized ferredoxins; glutamate synthesis (NADH dependent) plastidic

Members (10): LOC115996826, LOC115999182, LOC116012569, LOC116013956, LOC116016836, LOC116024837, LOC116024931, itb05g23430, itb06g06040, itb08g09480

Pathway: Ammonia assimilation cycle
Plant Reactome R-ITR-1119443; GO: ammonia assimilation cycle (GO:0019676)

Parent pathway: Inorganic nutrients metabolism